Dectin-2 family

Organism: Gallus gallus
Source: Reactome R-GGA-5621480

Inferred computationally, by protein orthology, from the curated human pathway; names of forms and residue numbers follow that pathway's proteins.

Part of: C-type lectin receptors (CLRs)

PMID: 19521399, 23606632, 19665392

Steps:

Step 1. SYK phosphorylates PLCG2 in p-6Y-SYK:p-Y65,Y76-FCER1G:PLCG2
Inputs: pathogens:CLEC6A,CLEC4E:p-Y65,Y76-FCER1G dimer:p-6Y-SYK:PLCG2 [plasma membrane] + 2 ATP [cytosol]
Outputs: 2 ADP [cytosol] + pathogens:CLEC6A,CLEC4E:p-Y65,Y76-FCER1G dimer:p-6Y-SYK:p-Y753,Y759-PLCG2 [plasma membrane]
Catalysed by: pathogens:CLEC6A,CLEC4E:p-Y65,Y76-FCER1G dimer:p-6Y-SYK:PLCG2 [plasma membrane], protein tyrosine kinase activity (active unit: p-6Y-SYK) (EC 2.7.10.2)
Where:
  pathogens:CLEC6A,CLEC4E:p-Y65,Y76-FCER1G dimer:p-6Y-SYK:PLCG2 = complex of PLCG2, pathogens:CLEC6A,CLEC4E:p-Y65,Y76-FCER1G dimer:p-6Y-SYK
  pathogens:CLEC6A,CLEC4E:p-Y65,Y76-FCER1G dimer:p-6Y-SYK = complex of Ghost homologue of pathogens:CLEC6A,CLEC4E:p-Y65,Y76-FCER1G dimer, p-6Y-SYK
  p-6Y-SYK: with O4'-phospho-L-tyrosine at 348, O4'-phospho-L-tyrosine at 352, O4'-phospho-L-tyrosine at 525, O4'-phospho-L-tyrosine at 526, O4'-phospho-L-tyrosine at 131, O4'-phospho-L-tyrosine at 323
  pathogens:CLEC6A,CLEC4E:p-Y65,Y76-FCER1G dimer:p-6Y-SYK:p-Y753,Y759-PLCG2 = complex of phospho-PLCG2 {O4'-phospho-L-tyrosine at 753, O4'-phospho-L-tyrosine at 759}, pathogens:CLEC6A,CLEC4E:p-Y65,Y76-FCER1G dimer:p-6Y-SYK
PMID: 14656219, 22041900

Members (2): PLCG2, SYK